Organism: Cytophaga hutchinsonii ATCC 33406. Proteins placed by automatic annotation (unreviewed entries).

Member: lipid IVA 3-deoxy-D-manno-octulosonic acid transferase (EC 2.4.99.12). Genes: kdtA (CHU_2726, A0A6N4SU43)
  lipid IVA (E. coli) + CMP-3-deoxy-beta-D-manno-octulosonate = alpha-Kdo-(2->6)-lipid IVA (E. coli) + CMP + H(+) [RHEA:28066]

Pathway: LPS core biosynthesis (bacterial outer membrane biogenesis) in Cytophaga hutchinsonii ATCC 33406.
